L-phenylalanine biosynthesis in Mesorhizobium australicum WSM2073

Class: Amino-acid biosynthesis. Proteins placed by automatic annotation (unreviewed entries).

Sub-pathway: phenylpyruvate from prephenate
Step 1 of 1: prephenate dehydratase (EC 4.2.1.51). Genes: Mesau_00065 (L0KDE3)
  prephenate + H(+) = 3-phenylpyruvate + CO2 + H2O [RHEA:21648]
